A KEGG organism pathway
Organism: Francisella salina (Prokaryotes > Bacteria > other Gammaproteobacteria > Francisella)
The steps and any description are KEGG's general ones. This genome's genes are matched to them by orthology.

## Interactions and regulation (reference wiring, genes placed by orthology)
- Key: -> activation, -| inhibition, => induced expression, =| repressed expression, --- binding, -+- dissociation, ..> indirect effect, -/- lost interaction, ... state change.
- F7308_0611 [acrA] --- RND multidrug efflux transporter
- the complex of F7308_0611 [acrA] + RND multidrug efflux transporter --- F7308_0502 [tolC]
- F7308_0796 [lpxA] -> KDO2-lipid A

## Genes
- F7308_0075: sulfatase [K03760; EC 2.7.8.43]
- F7308_0611: Putative Co/Zn/Cd efflux system membrane fusion protein [K03585]
- RND multidrug efflux transporter (F7308_0610): Acriflavin resistance protein [K18138]
- F7308_0502: Type I secretion outer membrane protein, TolC precursor [K12340]
- F7308_0796: Acyl-[acyl-carrier-protein]--UDP-N-acetylglucosamine O-acyltransferase [K00677; EC 2.3.1.129]

Name of this pathway: Cationic antimicrobial peptide (CAMP) resistance - Francisella salina
KEGG pathway frt01503
Class: Human Diseases > Drug resistance: antimicrobial

Cationic antimicrobial peptides (CAMPs) play an important role in host defense against microbial infection and are key components of the innate immune response. These are found among all classes of life ranging from prokaryotes to humans. In addition to the natural peptides, thousands of synthetic variants have been produced. CAMPs weaken the integrity of the bacterial inner and outer membranes and subsequently kill bacterial cells. On the other hand, bacteria have developed a number of mechanisms against CAMPs. These resistance mechanisms include decreased affinity to CAMPs by substitution of anionic cell surface constituents with cationic molecules; biosynthesis and crosslinking of cell envelope components; external trapping mechanisms that bind or neutralize the CAMPs by direct secretion of proteins, or the release of CAMPs binding molecules from the host cell surface; membrane efflux pumps; and production of peptidases.
